L-lysine degradation via saccharopine pathway in Zunongwangia mangrovi

Class: Amino-acid degradation. Proteins placed by automatic annotation (unreviewed entries).

Sub-pathway: glutaryl-CoA from L-lysine
Step 6 of 6: dihydrolipoyllysine-residue succinyltransferase (EC 2.3.1.61). Genes: SAMN04487907_101749 (A0A1I1E414)
  N(6)-[(R)-dihydrolipoyl]-L-lysyl-[protein] + succinyl-CoA = N(6)-[(R)-S(8)-succinyldihydrolipoyl]-L-lysyl-[protein] + CoA [RHEA:15213]
